# Vitamin digestion and absorption - Loxodonta africana (African savanna elephant)
KEGG pathway lav04977
Organism: Loxodonta africana (African savanna elephant) (Eukaryotes > Animals > Mammals > Proboscidea)
The steps and any description are KEGG's general ones. This genome's genes are matched to them by orthology.
Class: Organismal Systems > Digestive system

[Interactions and regulation (reference wiring, genes placed by orthology)]
* CUBN binds AMN.
* Cyanocobalamin/Methylcobalamin/Cobamide coenzyme binds the complex of CBLIF + CUBN.
* CBLIF binds Cyanocobalamin/Methylcobalamin/Cobamide coenzyme.
* CBLIF dissociates from Cyanocobalamin/Methylcobalamin/Cobamide coenzyme.
* Cyanocobalamin/Methylcobalamin/Cobamide coenzyme binds MMACHC.
* TCN2 binds Cyanocobalamin/Methylcobalamin/Cobamide coenzyme.

[Genes]
* LRAT (100667142): phosphatidylcholine-retinol O-acyltransferase [K00678; EC 2.3.1.135]
* BTD (100663934): biotinidase [K01435; EC 3.5.1.12]
* ABCC1 (100666408): multidrug resistance-associated protein 1 isoform X2 [K05665; EC 7.6.2.3]
* ABCD4 (100673079): ATP-binding cassette sub-family D member 4 isoform X1 [K05678; EC 7.6.2.8]
* APOA1 (100675409): apolipoprotein A-I [K08757]
* APOA4 (100674843): apolipoprotein A-IV [K08760]
* AWAT2 (100669668): diacylglycerol O-acyltransferase 2-like protein 4 [K11156; EC 2.3.1.75, 2.3.1.76]
* SCARB1 (100660517): scavenger receptor class B member 1 [K13885]
* PNLIP (100669184): pancreatic triacylglycerol lipase [K14073; EC 3.1.1.3]
* SLC5A6 (100655552): sodium-dependent multivitamin transporter [K14386]
* FOLH1 (100660135): glutamate carboxypeptidase II (folate hydrolase 1) [K14592; EC 3.4.17.21]
* SLC19A1 (100663842): folate transporter 1 [K14609]
* SLC19A3 (100662971): thiamine transporter 2 [K14610]
* SLC19A2 (100675490): thiamine transporter 1 [K14610]
* 100669794: solute carrier family 23 member 1-like [K14611]
* SLC23A1 (100673542): LOW QUALITY PROTEIN: solute carrier family 23 member 1 [K14611]
* SLC46A1 (100654339): proton-coupled folate transporter [K14613]
* CBLIF (100661946): gastric intrinsic factor [K14615]
* CUBN (100672329): cubilin [K14616]
* LMBRD1 (100668874): probable lysosomal cobalamin transporter [K14617]
* MMACHC (100673499): cyanocobalamin reductase (cyanide-eliminating) / alkylcobalamin dealkylase [K14618; EC 1.16.1.6, 2.5.1.151]
* TCN2 (100657861): transcobalamin-2 [K14619]
* SLC52A3 (100654313): solute carrier family 52, riboflavin transporter, member 3 [K14620]
* PLB1 (100653651): phospholipase B1, membrane-associated [K14621; EC 3.1.1.4, 3.1.1.5]
* AMN (100668437): protein amnionless [K18259]
